One subsystem of Path2Models BMID000000142066, a genome-scale metabolic model of Naumovozyma dairenensis (strain ATCC 10597 / BCRC 20456 / CBS 421 / NBRC 0211 / NRRL Y-12639): 45 reactions and 14 genes.
The model assigns no subsystems; reactions are grouped by the KEGG pathway of their KEGG reaction, so a group may be only a fragment of its pathway. Arrows are two-way because the pipeline did not curate directions.

1. Hexadecanoyl-[acyl-carrier protein]:malonyl-CoA C-acyltransferase(decarboxylating, oxoacyl- and enoyl-reducing), EC 1.3.1.9, 2.3.1.86
   H(+) + NADH(2-) + trans-Hexadec-2-enoyl-[acp] <-> NAD(+) + palmitoyl-[acyl-carrier protein]  (intracellular)
   Genes: FAS1 [NDAI_0J02670]

2. R07762, EC 2.3.1.179, 2.3.1.199, 2.3.1.41
   CO(2) + 3-Oxostearoyl-[acp] + holo-[acyl-carrier protein] <-> carboxyacetyl-[acyl-carrier protein] + palmitoyl-[acyl-carrier protein]  (intracellular)
   Genes: CEM1 [NDAI_0E04790] or ELO2 [NDAI_0A00730] or NDAI0D04530 [NDAI_0D04530]

3. Oleoyl-[acyl-carrier protein] hydrolase, EC 2.3.1.85, 3.1.2.14
   H2O + palmitoyl-[acyl-carrier protein] <-> H(+) + palmitate + holo-[acyl-carrier protein]  (intracellular)
   Genes: FAS1 [NDAI_0J02670]

4. Tetradecanoyl-[acyl-carrier protein]:malonyl-[acyl-carrier-protein] C-acyltransferase (decarboxylating), EC 2.3.1.179, 2.3.1.180, 2.3.1.41, 2.3.1.85, 2.3.1.86
   CO(2) + 3-oxopalmitoyl-[acyl-carrier protein] + holo-[acyl-carrier protein] <-> carboxyacetyl-[acyl-carrier protein] + myristoyl-[acyl-carrier protein]  (intracellular)
   Genes: CEM1 [NDAI_0E04790] or FAS2 [NDAI_0F01390]

5. dodecanoyl-[acyl-carrier-protein]:malonyl-[acyl-carrier-protein] C-acyltransferase (decarboxylating), EC 2.3.1.179, 2.3.1.180, 2.3.1.41, 2.3.1.85, 2.3.1.86
   CO(2) + 3-Oxotetradecanoyl-[acp] + holo-[acyl-carrier protein] <-> carboxyacetyl-[acyl-carrier protein] + a dodecanoyl-[acp]  (intracellular)
   Genes: CEM1 [NDAI_0E04790] or FAS2 [NDAI_0F01390]

6. Dodecanoyl-[acyl-carrier protein]:malonyl-CoA C-acyltransferase(decarboxylating, oxoacyl- and enoyl-reducing), EC 1.3.1.9, 2.3.1.86
   H(+) + NADH(2-) + trans-Dodec-2-enoyl-[acp] <-> a dodecanoyl-[acp] + NAD(+)  (intracellular)
   Genes: FAS1 [NDAI_0J02670]

7. Dodecanoyl-[acyl-carrier protein]: malonyl-CoA C-acyltransferase(decarboxylating, oxoacyl- and enoyl-reducing and thioester-hydrolysing), EC 1.3.1.10, 2.3.1.85
   H(+) + trans-Dodec-2-enoyl-[acp] + NADPH <-> NADP(+) + a dodecanoyl-[acp]  (intracellular)
   Genes: FAS1 [NDAI_0J02670]

8. (3R)-3-Hydroxypalmitoyl-[acyl-carrier-protein]:NADP+ oxidoreductase, EC 1.1.1.100, 2.3.1.85, 2.3.1.86
   H(+) + 3-oxopalmitoyl-[acyl-carrier protein] + NADPH <-> (3R)-3-Hydroxypalmitoyl-[acyl-carrier protein] + NADP(+)  (intracellular)
   Genes: FAS2 [NDAI_0F01390]

9. (3R)-3-Hydroxypalmitoyl-[acyl-carrier-protein] hydro-lyase, EC 2.3.1.85, 2.3.1.86, 4.2.1.59, 4.2.1.61
   H2O + trans-Hexadec-2-enoyl-[acp] <-> (3R)-3-Hydroxypalmitoyl-[acyl-carrier protein]  (intracellular)
   Genes: FAS1 [NDAI_0J02670]

10. (3R)-3-Hydroxytetradecanoyl-[acyl-carrier-protein]:NADP+ oxidoreductase, EC 1.1.1.100, 2.3.1.85, 2.3.1.86
   H(+) + 3-Oxotetradecanoyl-[acp] + NADPH <-> (3R)-3-Hydroxytetradecanoyl-[acyl-carrier protein] + NADP(+)  (intracellular)
   Genes: FAS2 [NDAI_0F01390]

11. (3R)-3-Hydroxypalmitoyl-[acyl-carrier-protein] hydro-lyase, EC 2.3.1.85, 2.3.1.86, 4.2.1.59, 4.2.1.61
   H2O + trans-Tetradec-2-enoyl-[acp] <-> (3R)-3-Hydroxytetradecanoyl-[acyl-carrier protein]  (intracellular)
   Genes: FAS1 [NDAI_0J02670]

12. (3R)-3-Hydroxydodecanoyl-[acyl-carrier-protein]:NADP+ oxidoreductase, EC 1.1.1.100, 2.3.1.85, 2.3.1.86
   H(+) + 3-Oxododecanoyl-[acp] + NADPH <-> (R)-3-Hydroxydodecanoyl-[acp] + NADP(+)  (intracellular)
   Genes: FAS2 [NDAI_0F01390]

13. (3R)-3-Hydroxybutanoyl-[acyl-carrier-protein] hydro-lyase, EC 2.3.1.85, 2.3.1.86, 4.2.1.58, 4.2.1.59, 4.2.1.60, 4.2.1.61
   H2O + trans-Dodec-2-enoyl-[acp] <-> (R)-3-Hydroxydodecanoyl-[acp]  (intracellular)
   Genes: FAS1 [NDAI_0J02670]

14. (3R)-3-Hydroxydecanoyl-[acyl-carrier-protein]:NADP+ oxidoreductase, EC 1.1.1.100, 2.3.1.85, 2.3.1.86
   H(+) + 3-Oxodecanoyl-[acp] + NADPH <-> (3R)-3-Hydroxydecanoyl-[acyl-carrier protein] + NADP(+)  (intracellular)
   Genes: FAS2 [NDAI_0F01390]

15. (3R)-3-Hydroxybutanoyl-[acyl-carrier-protein] hydro-lyase, EC 2.3.1.85, 2.3.1.86, 4.2.1.58, 4.2.1.59, 4.2.1.60, 4.2.1.61
   H2O + trans-Dec-2-enoyl-[acp] <-> (3R)-3-Hydroxydecanoyl-[acyl-carrier protein]  (intracellular)
   Genes: FAS1 [NDAI_0J02670]

16. (3R)-3-Hydroxyoctanoyl-[acyl-carrier-protein]:NADP+ oxidoreductase, EC 1.1.1.100, 2.3.1.85, 2.3.1.86
   H(+) + 3-Oxooctanoyl-[acp] + NADPH <-> (3R)-3-Hydroxyoctanoyl-[acyl-carrier protein] + NADP(+)  (intracellular)
   Genes: FAS2 [NDAI_0F01390]

17. (3R)-3-Hydroxybutanoyl-[acyl-carrier-protein] hydro-lyase, EC 2.3.1.85, 2.3.1.86, 4.2.1.58, 4.2.1.59, 4.2.1.61
   H2O + trans-Oct-2-enoyl-[acp] <-> (3R)-3-Hydroxyoctanoyl-[acyl-carrier protein]  (intracellular)
   Genes: FAS1 [NDAI_0J02670]

18. (3R)-3-Hydroxyhexanoyl-[acyl-carrier-protein]:NADP+ oxidoreductase, EC 1.1.1.100, 2.3.1.85, 2.3.1.86
   H(+) + 3-Oxohexanoyl-[acp] + NADPH <-> (R)-3-Hydroxyhexanoyl-[acp] + NADP(+)  (intracellular)
   Genes: FAS2 [NDAI_0F01390]

19. (3R)-3-Hydroxybutanoyl-[acyl-carrier-protein] hydro-lyase, EC 2.3.1.85, 2.3.1.86, 4.2.1.58, 4.2.1.59
   H2O + trans-Hex-2-enoyl-[acp] <-> (R)-3-Hydroxyhexanoyl-[acp]  (intracellular)
   Genes: FAS1 [NDAI_0J02670]

20. (3R)-3-Hydroxybutanoyl-[acyl-carrier protein]:NADP+ oxidoreductase, EC 1.1.1.100, 2.3.1.85, 2.3.1.86
   H(+) + acetoacetyl-[acyl-carrier protein] + NADPH <-> NADP(+) + (3R)-3-Hydroxybutanoyl-[acyl-carrier protein]  (intracellular)
   Genes: FAS2 [NDAI_0F01390]

21. (3R)-3-Hydroxybutanoyl-[acyl-carrier-protein] hydro-lyase, EC 4.2.1.58, 4.2.1.59
   H2O + But-2-enoyl-[acyl-carrier protein] <-> (3R)-3-Hydroxybutanoyl-[acyl-carrier protein]  (intracellular)
   Genes: FAS1 [NDAI_0J02670]

22. R07763, EC 1.1.1.100
   H(+) + 3-Oxostearoyl-[acp] + NADPH <-> 3-Hydroxyoctadecanoyl-[acp] + NADP(+)  (intracellular)
   Genes: IFA38 [NDAI_0C05330]

23. R07764, EC 4.2.1.134
   H2O + (2E)-Octadecenoyl-[acp] <-> 3-Hydroxyoctadecanoyl-[acp]  (intracellular)
   Genes: PHS1 [NDAI_0G05450]

24. Hexadecanoyl-[acyl-carrier protein:malonyl-CoA C-acyltransferase(decarboxylating, oxoacyl- and enoyl-reducing and thioester-hydrolysing), EC 1.3.1.10, 2.3.1.85
   H(+) + trans-Hexadec-2-enoyl-[acp] + NADPH <-> NADP(+) + palmitoyl-[acyl-carrier protein]  (intracellular)
   Genes: FAS1 [NDAI_0J02670]

25. Tetradecanoyl-[acyl-carrier protein]:malonyl-CoA C-acyltransferase(decarboxylating, oxoacyl- and enoyl-reducing and thioester-hydrolysing), EC 1.3.1.10, 2.3.1.85
   H(+) + trans-Tetradec-2-enoyl-[acp] + NADPH <-> NADP(+) + myristoyl-[acyl-carrier protein]  (intracellular)
   Genes: FAS1 [NDAI_0J02670]

26. Tetradecanoyl-[acyl-carrier protein]:malonyl-CoA C-acyltransferase(decarboxylating, oxoacyl- and enoyl-reducing), EC 1.3.1.9, 2.3.1.86
   H(+) + NADH(2-) + trans-Tetradec-2-enoyl-[acp] <-> myristoyl-[acyl-carrier protein] + NAD(+)  (intracellular)
   Genes: FAS1 [NDAI_0J02670]

27. Decanoyl-[acyl-carrier protein]:malonyl-CoA C-acyltransferase(decarboxylating, oxoacyl- and enoyl-reducing), EC 1.3.1.9, 2.3.1.86
   H(+) + NADH(2-) + trans-Dec-2-enoyl-[acp] <-> decanoyl-[acyl-carrier protein] + NAD(+)  (intracellular)
   Genes: FAS1 [NDAI_0J02670]

28. Decanoyl-[acyl-carrier protein]:malonyl-[acyl-carrier-protein] C-acyltransferase (decarboxylating), EC 2.3.1.179, 2.3.1.180, 2.3.1.41, 2.3.1.85, 2.3.1.86
   CO(2) + 3-Oxododecanoyl-[acp] + holo-[acyl-carrier protein] <-> decanoyl-[acyl-carrier protein] + carboxyacetyl-[acyl-carrier protein]  (intracellular)
   Genes: CEM1 [NDAI_0E04790] or FAS2 [NDAI_0F01390]

29. Decanoyl-[acyl-carrier protein]:malonyl-CoA C-acyltransferase(decarboxylating, oxoacyl- and enoyl-reducing and thioester-hydrolysing), EC 1.3.1.10, 2.3.1.85
   H(+) + trans-Dec-2-enoyl-[acp] + NADPH <-> decanoyl-[acyl-carrier protein] + NADP(+)  (intracellular)
   Genes: FAS1 [NDAI_0J02670]

30. Octanoyl-[acyl-carrier protein]:malonyl-CoA C-acyltransferase(decarboxylating, oxoacyl- and enoyl-reducing and thioester-hydrolysing), EC 1.3.1.10, 2.3.1.85
   H(+) + trans-Oct-2-enoyl-[acp] + NADPH <-> NADP(+) + octanoyl-[acyl-carrier protein]  (intracellular)
   Genes: FAS1 [NDAI_0J02670]

31. Hexanoyl-[acyl-carrier protein]:oxoacyl- and enoyl-reducing and thioester-hydrolysing), EC 1.3.1.10, 2.3.1.85
   H(+) + trans-Hex-2-enoyl-[acp] + NADPH <-> Hexanoyl-[acp] + NADP(+)  (intracellular)
   Genes: FAS1 [NDAI_0J02670]

32. hexanoyl-[acyl-carrier protein]:malonyl-[acyl-carrier-protein] C-acyltransferase (decarboxylating), EC 2.3.1.179, 2.3.1.180, 2.3.1.41, 2.3.1.85, 2.3.1.86
   CO(2) + 3-Oxooctanoyl-[acp] + holo-[acyl-carrier protein] <-> carboxyacetyl-[acyl-carrier protein] + Hexanoyl-[acp]  (intracellular)
   Genes: CEM1 [NDAI_0E04790] or FAS2 [NDAI_0F01390]

33. Hexanoyl-[acyl-carrier protein]:malonyl-CoA C-acyltransferase(decarboxylating, oxoacyl- and enoyl-reducing), EC 1.3.1.9, 2.3.1.86
   H(+) + NADH(2-) + trans-Hex-2-enoyl-[acp] <-> Hexanoyl-[acp] + NAD(+)  (intracellular)
   Genes: FAS1 [NDAI_0J02670]

34. Octanoyl-[acyl-carrier protein]:malonyl-CoA C-acyltransferase(decarboxylating, oxoacyl- and enoyl-reducing), EC 1.3.1.9, 2.3.1.86
   H(+) + NADH(2-) + trans-Oct-2-enoyl-[acp] <-> NAD(+) + octanoyl-[acyl-carrier protein]  (intracellular)
   Genes: FAS1 [NDAI_0J02670]

35. Butyryl-[acyl-carrier protein]:malonyl-CoA C-acyltransferase(decarboxylating, oxoacyl- and enoyl-reducing), EC 1.3.1.9, 2.3.1.86
   H(+) + NADH(2-) + But-2-enoyl-[acyl-carrier protein] <-> Butyryl-[acp] + NAD(+)  (intracellular)
   Genes: FAS1 [NDAI_0J02670]

36. butyryl-[acyl-carrier protein]:malonyl-[acyl-carrier-protein] C-acyltransferase (decarboxylating), EC 2.3.1.179, 2.3.1.180, 2.3.1.41, 2.3.1.85, 2.3.1.86
   CO(2) + 3-Oxohexanoyl-[acp] + holo-[acyl-carrier protein] <-> carboxyacetyl-[acyl-carrier protein] + Butyryl-[acp]  (intracellular)
   Genes: CEM1 [NDAI_0E04790] or FAS2 [NDAI_0F01390]

37. Butyryl-[acyl-carrier protein]:malonyl-CoA C-acyltransferase(decarboxylating, oxoacyl- and enoyl-reducing and thioester-hydrolysing), EC 1.3.1.10
   H(+) + But-2-enoyl-[acyl-carrier protein] + NADPH <-> Butyryl-[acp] + NADP(+)  (intracellular)
   Genes: FAS1 [NDAI_0J02670]

38. Octanoyl-[acyl-carrier protein]:malonyl-[acyl-carrier-protein] C-acyltransferase (decarboxylating), EC 2.3.1.179, 2.3.1.180, 2.3.1.41, 2.3.1.85, 2.3.1.86
   CO(2) + 3-Oxodecanoyl-[acp] + holo-[acyl-carrier protein] <-> carboxyacetyl-[acyl-carrier protein] + octanoyl-[acyl-carrier protein]  (intracellular)
   Genes: CEM1 [NDAI_0E04790] or FAS2 [NDAI_0F01390]

39. Acyl-[acyl-carrier-protein]:malonyl-[acyl-carrier-protein] C-acyltransferase (decarboxylating), EC 2.3.1.179, 2.3.1.180, 2.3.1.41, 2.3.1.85, 2.3.1.86
   acetyl-[acyl-carrier protein] + carboxyacetyl-[acyl-carrier protein] <-> acetoacetyl-[acyl-carrier protein] + CO(2) + holo-[acyl-carrier protein]  (intracellular)
   Genes: FAS2 [NDAI_0F01390] or CEM1 [NDAI_0E04790]

40. Malonyl-CoA:[acyl-carrier-protein] S-malonyltransferase, EC 2.3.1.0, 2.3.1.39, 2.3.1.85, 2.3.1.86
   CoA + carboxyacetyl-[acyl-carrier protein] <-> malonyl-CoA(5-) + holo-[acyl-carrier protein]  (intracellular)
   Genes: MCT1 [NDAI_0E01410] or FAS1 [NDAI_0J02670]

41. acetyl-CoA:[acyl-carrier-protein] S-acetyltransferase, EC 2.3.1.179, 2.3.1.180, 2.3.1.38, 2.3.1.41, 2.3.1.85, 2.3.1.86
   CoA + acetyl-[acyl-carrier protein] <-> acetyl-CoA(4-) + holo-[acyl-carrier protein]  (intracellular)
   Genes: FAS1 [NDAI_0J02670]

42. Acetyl-CoA:carbon-dioxide ligase (ADP-forming), EC 6.4.1.2
   H(+) + malonyl-CoA(5-) + ADP + phosphate <-> acetyl-CoA(4-) + ATP + bicarbonate  (intracellular)
   Genes: NDAI0I00570 [NDAI_0I00570]

43. R07765, EC 1.3.1.93
   H(+) + NADH(2-) + (2E)-Octadecenoyl-[acp] <-> Octadecanoyl-[acyl-carrier protein] + NAD(+)  (intracellular)
   Genes: TSC13 [NDAI_0A06480]

44. Acyl-[acyl-carrier-protein],hydrogen-donor:oxygen oxidoreductase, EC 1.14.19.2
   Oleoyl-[acyl-carrier protein] + 2 H2O + an oxidized electron acceptor <-> Octadecanoyl-[acyl-carrier protein] + AH2 + dioxygen  (intracellular)
   Genes: OLE1 [NDAI_0I01620]

45. Palmitate:CoA ligase (AMP-forming), EC 6.2.1.12, 6.2.1.3
   diphosphate(3-) + AMP + palmitoyl-CoA <-> palmitate + CoA + ATP  (intracellular)
   Genes: NDAI0E00480 [NDAI_0E00480] or FAA2 [NDAI_0E03600] or NDAI0K00740 [NDAI_0K00740]

Subsystem: Fatty acid biosynthesis